Lyases: carbon-nitrogen lyases (EC 4.3) in the metabolic network seed_Seed71421_1 of Haemophilus influenzae (strain ATCC 51907 / DSM 11121 / KW20 / Rd)

- L-threonine ammonia-lyase (2-oxobutanoate-forming) (rxn00737): L-threonine => 2-oxobutanoate + NH4(+) [cytoplasm]. Genes: peg.707. EC 4.3.1.19, 4.3.1.17
- L-Aspartate-4-semialdehyde hydro-lyase (adding pyruvate and cyclizing) (rxn01644): pyruvate + L-aspartate 4-semialdehyde => H(+) + (S)-2,3-dihydrodipicolinate + 2 H2O [cytoplasm]. Genes: peg.240. EC 4.3.3.7
- 2-(Nomega-L-arginino)succinate arginine-lyase (fumarate-forming) (rxn00802): H(+) + fumarate + L-arginine <=> Argininosuccinic acid [cytoplasm]. Genes: peg.779. EC 4.3.2.1
- Pyridoxal 5-phosphate synthase (rxn05144): D-glyceraldehyde 3-phosphate + D-ribulose 5-phosphate + L-glutamine => pyridoxal 5'-phosphate + H(+) + L-glutamate + phosphate + 3 H2O [cytoplasm]. Genes: peg.1561 and peg.1562. EC 4.3.3.6
- L-serine ammonia-lyase (rxn00165): L-serine => pyruvate + NH4(+) [cytoplasm]. Genes: peg.270. EC 4.3.1.17, 4.3.1.19
- R04558 (rxn03135): 5-[(5-phospho-1-deoxy-D-ribulos-1-ylimino)methylamino]-1-(5-phospho-beta-D-ribosyl)imidazole-4-carboxamide + L-glutamine => 5-amino-1-(5-phospho-beta-D-ribosyl)imidazole-4-carboxamide + D-erythro-1-(imidazol-4-yl)glycerol 3-phosphate + H(+) + L-glutamate [cytoplasm]. Genes: peg.446 and peg.448. EC 4.3.2.10
- 1-(5'-Phosphoribosyl)-5-amino-4-(N-succinocarboxamide)-imidazole AMP-lyase (rxn03136): 5-amino-1-(5-phospho-beta-D-ribosyl)imidazole-4-carboxamide + fumarate <=> (2S)-2-[5-amino-1-(5-phospho-beta-D-ribosyl)imidazole-4-carboxamido]succinate [cytoplasm]. Genes: peg.609. EC 4.3.2.2
- N6-(1,2-dicarboxyethyl)AMP AMP-lyase (fumarate-forming) (rxn00800): N6-(1,2-Dicarboxyethyl)-AMP <=> AMP + 4 H(+) + fumarate [cytoplasm]. Genes: peg.609. EC 4.3.2.2
- L-Aspartate ammonia-lyase (rxn00347): L-aspartate <=> NH4(+) + fumarate [cytoplasm]. Genes: peg.505. EC 4.3.1.1
